Mitochondrial fatty acid oxidation disorders
Organism: Canis familiaris. WikiPathways WP5123.
This pathway was inferred from Homo sapiens pathway WP5123.gpml (WP5123_r137660) with a 100.0% conversion rate.
Classified as: carnitine palmitoyltransferase II deficiency; fatty acid beta degradation pathway; classic metabolic pathway; carnitine-acylcarnitine translocase deficiency; carnitine palmitoyltransferase I deficiency; carnitine palmitoyltransferase I deficiency pathway

Fatty Acids (FAs) consists of several chain lengths (short, medium and long chain), which all need to be converted to CoA-bound esters to cross the inner mitochondrial membrane. The long-chain lengths however also need additional carnitine esterification.

Several diseases are linked to the proteins in this pathway, which can be categorized into four groups: 1. entry of long-chain FAs into mitochondria disorders; 2. intra-mitochondrial beta-oxidation membrane-bound proteins defects involving long-chain FAs; 3. intra-mitochondrial beta-oxidation matrix proteins defects involving short and medium-chain FAs; 4. impaired electron transfer to Oxidative phosphorylation (OXPHOS) system. 

This pathway has been inspired by Chapter 17 of the book of Blau (ISBN 3642403360 (978-3642403361)), edition 4 and build on top of the original Mitochondrial long chain fatty acid beta-oxidation pathway.

Proteins on this pathway have targeted assays available via the CPTAC Assay Portal.

Interactions (the order is not curated; it follows the arrows of the diagram):
1. (C12 FA, C7 FA, C8 FA, C9 FA, C10 FA, C4 FA, C6 FA) is linked to (C12 FA, C7 FA, C8 FA, C9 FA, C10 FA, C4 FA, C6 FA)
2. (C14 FA, C16 FA, C18 FA, C15 FA, C17 FA) -> Long chain fatty acid
3. Long chain fatty acid is linked to Long chain fatty acid (catalysed by (ACSL4, ACSL1, ACSF2, ACSL3 (LOC119869267)))
4. Long chain fatty acid => Long chain acyl-CoA
5. Long chain acyl-CoA + Carnitine -> Long chain acyl-carnitine [extracellular region] + CoASH [extracellular region] (catalysed by CPT1A [extracellular region]; linked disease: Carnitine palmitoyl- transferase I deficiency)
6. Long chain acyl-carnitine [extracellular region] is linked to Long chain acyl-carnitine [extracellular region] (also taking part, side not shown in the drawing: Carnitine [extracellular region]; catalysed by SLC25A20 [extracellular region]; linked disease: Carnitine acylcarnitine translocase deficiency)
7. Long chain acyl-carnitine [extracellular region] + CoASH [extracellular region] -> Long chain acyl-CoA [extracellular region] + Carnitine [extracellular region] (catalysed by CPT2 [extracellular region]; linked disease: Carnitine palmitoyl- transferase II deficiency)
8. Long chain acyl-CoA [extracellular region] -> C18 Acyl-CoA [extracellular region]
9. Long chain acyl-CoA [extracellular region] -> C16 Acyl-CoA [extracellular region]
10. Long chain acyl-CoA [extracellular region] -> C14 Acyl-CoA [extracellular region]
11. C18 Acyl-CoA [extracellular region] + FAD+ [extracellular region] => C18 Enoyl-CoA [extracellular region] + FADH2 [extracellular region] (catalysed by ACADVL [extracellular region]; linked disease: Very long-chain acyl CoA dehydrogenase deficiency)
12. C18 Enoyl-CoA [extracellular region] => C16 Acyl-CoA [extracellular region] (catalysed by 2xHADHA:LKAT (HADHB) complex)
13. C16 Acyl-CoA [extracellular region] -> C16 Acyl-CoA [extracellular region]
14. C16 Acyl-CoA [extracellular region] => C16 Enoyl-CoA [extracellular region] (catalysed by ACADVL [extracellular region]; linked disease: Very long-chain acyl CoA dehydrogenase deficiency)
15. C16 Enoyl-CoA [extracellular region] => C14 Acyl-CoA [extracellular region] (catalysed by 2xHADHA:LKAT (HADHB) complex)
16. C14 Acyl-CoA [extracellular region] -> C14 Acyl-CoA [extracellular region]
17. C14 Acyl-CoA [extracellular region] => C14 Enoyl-CoA [extracellular region] (catalysed by ACADVL [extracellular region]; linked disease: Very long-chain acyl CoA dehydrogenase deficiency)
18. C14 Enoyl-CoA [extracellular region] => C12 acyl-CoA [extracellular region] + Acetyl-CoA [extracellular region] (catalysed by 2xHADHA:LKAT (HADHB) complex; linked disease: Mitochondrial trifunctional protein deficiency, Isolated deficiency of long-chain 3-hydroxyacyl- CoA dehydrogenase, Isolated deficiency of long-chain 3-ketoacyl CoA thiolase)
19. Carnitine is linked to Carnitine (catalysed by SLC22A4 (SLC22A5); linked disease: Carnitine transporter deficiency)
20. Enoyl-CoA [extracellular region] -> 3-OH acyl-CoA [extracellular region] (catalysed by HADHA [extracellular region]; promoted by H2O [extracellular region]; dashed line)
21. 3-OH acyl-CoA [extracellular region] -> 3-ketoacyl-CoA [extracellular region] + NADH + H+ [extracellular region] (catalysed by HADHA [extracellular region]; promoted by NAD+ [extracellular region]; dashed line)
22. 3-ketoacyl-CoA [extracellular region] -> Acetyl-CoA [extracellular region] (catalysed by LKAT (HADHB) [extracellular region]; dashed line)
23. HADHA [extracellular region] -> Isolated deficiency of long-chain 3-hydroxyacyl- CoA dehydrogenase [extracellular region] (dashed line)
24. 2,4 Dienoyl-CoA -> cis-D3-Enoyl-CoA (catalysed by PECR)
25. cis-D3-Enoyl-CoA -> Trans-D2-enoyl-CoA (catalysed by ECI1)
26. Trans-D2-enoyl-CoA -> 3-L-Hydroxyacyl-CoA (catalysed by EHHADH)
27. 3-L-Hydroxyacyl-CoA -> 3-Ketoacyl-CoA (catalysed by (HADHA, HADH))
28. 3-Ketoacyl-CoA -> Acyl-CoA (n-2) + Acetyl-CoA (catalysed by SCP2)
29. LKAT (HADHB) [extracellular region] -> Isolated deficiency of long-chain 3-ketoacyl CoA thiolase [extracellular region] (dashed line)

Also drawn, without a connecting line: Acyl-CoA [extracellular region]; ACADL; ACADM; ACADM [extracellular region]; ACADS; ACADS [extracellular region]; ACADL [extracellular region]

Genes and proteins (19): SCP2, EHHADH, ECI1, ACADS, HADHA, ACADL, ACADM, HADH, PECR, ACSL4, CPT1A, ACSL1, CPT2, ACSF2, LOC119869267, SLC25A20, ACADVL, SLC22A5, HADHB

Metabolites: 3-Ketoacyl-CoA, cis-D3-Enoyl-CoA, Acetyl-CoA, 3-L-Hydroxyacyl-CoA, Trans-D2-enoyl-CoA, Acyl-CoA (n-2), 2,4 Dienoyl-CoA, CoASH, Long chain acyl-CoA, Carnitine, FAD+, Acyl-CoA, Long chain acyl-carnitine, Long chain fatty acid, C12 FA, C14 FA, C16 FA, C18 FA, C15 FA, C17 FA, C7 FA, C8 FA, C9 FA, C10 FA, C4 FA, C6 FA, C18 Acyl-CoA, C16 Acyl-CoA, C14 Acyl-CoA, C18 Enoyl-CoA, C16 Enoyl-CoA, C14 Enoyl-CoA, FADH2, C12 acyl-CoA

Diagram labels: C4-C12 Short and medium chain FAs (saturated); C14-C18 long chain FAs (saturated); Plasma membrane; Carnitine transporter; Long-chain FA transporters; Outer mitochondrial membrane; Inner mitochondrial membrane; Beta-oxidation long-chain substrates; Beta-oxidation short- and medium-chain substrates; Alpha subunit; Beta subunit; Mitochondrial trifunctional protein complex (mTFP or MTP)
Notes on components:
- HADHA: similiar to: ECHA RAT
- ACADS: short-chain specific acyl-CoA dehydrogenase
- HADHA: long-chain 3-hydroxyacyl-CoA dehydrogenase
- HADHA: Position 498+510 in amino acid sequence [PMID:30850536]
- ACADL: long-chain specific acyl-CoA dehydrogenase
- ACADM: medium-chain specific acyl-CoA dehydrogenase
- C10 FA: Annotated with anion ID
- C4 FA: Annotated with anion ID
- C6 FA: Annotated with anion ID
- HADHA: long-chain enoyl-CoA hydratase
- HADHA: Position 151+173 in amino acid sequence [PMID:30850536]
- LKAT (HADHB): long-chain 3-ketoacyl-CoA thiolase
Literature for components:
- HADHA: PMID 30850536
References:
- Rinaldo P et al. (2002) Fatty acid oxidation disorders. Annu Rev Physiol. PMID 11826276
- Xia C et al. (2019) Crystal structure of human mitochondrial trifunctional protein, a fatty acid β-oxidation metabolon. Proc Natl Acad Sci U S A. PMID 30850536
- Blau, N. et al. (2014) Physician's Guide to the Diagnosis, Treatment, and Follow-Up of Inherited Metabolic Diseases, Chapter 17 ISBN 978-3-642-40337-8. PMID NA